EMBL GEMs Bacillus ginsengihumi J57: genome-scale metabolic model of Bacillus ginsengihumi J57
Built automatically with CarveMe from the RefSeq genome (Machado et al. 2018, PMID 30192979).

The model has 1636 reactions, 1147 metabolites and 923 genes. Metabolites by compartment: cytosol 759, extracellular space 206, periplasm 182.
The model file names no subsystems; reactions are grouped by the subsystem or pathway that their identifiers have in BiGG, VMH, KEGG or MetaCyc, so a group may be only a fragment of its pathway.

Subsystems (reactions, genes):
- Exchange and demand reactions: 206, 0
- Transport, Inner Membrane: 125, 75
- Cell Envelope Biosynthesis: 107, 34
- Cofactor and Prosthetic Group Biosynthesis: 106, 105
- Transport: 105, 128
- Alternate Carbon Metabolism: 101, 87
- Nucleotide Salvage Pathway: 98, 60
- Transport, Outer Membrane Porin: 91, 2
- Glycerophospholipid metabolism: 49, 10
- Membrane Lipid Metabolism: 49, 22
- Transport, extracellular: 46, 34
- Inorganic Ion Transport and Metabolism: 29, 8
- Arginine and proline metabolism: 26, 29
- Amino acids and related molecules: 23, 19
- Glycolysis / Gluconeogenesis: 22, 33
- Purine and Pyrimidine Biosynthesis: 21, 21
- Methionine Metabolism: 20, 15
- Reactions with no subsystem: 20, 19
- Tyrosine, Tryptophan, and Phenylalanine Metabolism: 20, 23
- Transport, Outer Membrane: 19, 2
- Valine, leucine, and isoleucine metabolism: 17, 16
- Citric Acid Cycle: 14, 17
- Cysteine Metabolism: 14, 20
- Carbohydrates and related molecules: 14, 20
- Threonine and Lysine Metabolism: 13, 18
- Oxidative Phosphorylation: 12, 18
- Murein Biosynthesis: 11, 7
- Nucleotides and nucleic acids: 10, 9
- Murein Recycling: 10, 7
- Histidine metabolism: 10, 9
- Pentose phosphate pathway: 10, 14
- Pyruvate metabolism: 9, 10
- Folate Metabolism: 9, 11
- Phosphate and sulfur: 8, 3
- Nitrogen metabolism: 7, 5
- Valine, leucine and isoleucine degradation: 7, 9
- Lipids: 6, 7
- Glycine and Serine Metabolism: 6, 10
- Anaplerotic Reactions: 6, 7
- 4 hydroxyphenylacetate catabolism: 5, 2
- Amino Acid Metabolism: 5, 6
- Alanine and Aspartate Metabolism: 5, 7
- Methylglyoxal Metabolism: 5, 9
- Membrane bioenergetics: 5, 12
- Pyrimidine metabolism: 5, 4
- Central Metabolism: 5, 6
- NAD Metabolism: 5, 4
- Nucleotide Metabolism: 4, 4
- Purine metabolism: 4, 5
- Butanoate metabolism: 4, 3
- Fatty Acid Metabolism: 4, 0
- Galactose metabolism: 4, 2
- Glycolysis: 3, 2
- Aromatic Acid Breakdown: 3, 2
- Fatty Acid Degradation: 3, 9
- TCA cycle: 3, 3
- Glycerolipid metabolism: 3, 6
- Other Amino Acid Metabolism: 3, 3
- Sulfur metabolism: 3, 2
- Fatty acid activation: 3, 4
- Fructose and mannose metabolism: 3, 5
- Glutamate metabolism: 3, 4
- Glyoxylate and dicarboxylate metabolism: 3, 4
- Glyoxylate Metabolism: 3, 3
- Pentose and glucuronate interconversions: 3, 2
- 1 2 Propanediol Catabolism: 2, 1
- Tyrosine metabolism: 2, 2
- Vitamins and Cofactor Biosynthesis: 2, 2
- Propanoate metabolism: 2, 2
- Glycine, serine and threonine metabolism: 2, 3
- Aromatic Compound degradation: 2, 1
- Secondary transporters: 2, 3
- Folate biosynthesis: 2, 2
- Riboflavin metabolism: 2, 1
- Biomass and maintenance functions: 2, 3
- Ubiquinone and other terpenoid-quinone biosynthesis: 1, 1
- Benzoate degradation: 1, 1
- Carbohydrate Metabolism: 1, 1
- Vitamins & Cofactor Biosynthesis: 1, 2
- Alternate Carbon, Butanediol Metabolism: 1, 7
- Pyruvate Met: 1, 1
- Transport of unknown mechanism: 1, 0
- Coenzymes and prosthetic groups: 1, 1
- Purine metabolism (De novo): 1, 2
- Stickland Reaction: 1, 1
- Redox Metabolism: 1, 2
- Phenylalanine, tyrosine and tryptophan biosynthesis: 1, 2
- ATP-driven transport: 1, 3
- Alternate Carbon and Nitrogen source, Amines and Polyamines Metabolism: 1, 1
- Cellulose Metabolism: 1, 0
- Phenylacetyl-CoA pathway: 1, 0
- Pyrimidine catabolism: 1, 1
- Methane metabolism: 1, 4
- Energy Metabolism: 1, 0
- Putative Transporters: 1, 0
- One carbon pool by folate: 1, 1
- Terpenoid backbone biosynthesis: 1, 1
- Glycine, serine, alanine, and threonine metabolism: 1, 1
- Citrate cycle (TCA cycle): 1, 1
- Starch and sucrose metabolism: 1, 1
- Inositol phosphate metabolism: 1, 0
- Inositol Metabolism: 1, 1
- Nicotinate and nicotinamide metabolism: 1, 1
- Photorespiration/Glyoxylate Degredation: 1, 1
- Phenylalanine metabolism: 1, 0
- Respiration: 1, 1
- Vitamin B6 metabolism: 1, 1
- Alternate Carbon source: 1, 0
- Nucleotides: 1, 1
- Oxidoreduction of electron transfer metabolites: 1, 1
- Lipopolysaccharide biosynthesis: 1, 1
- Cofactor and Prosthetic Group Metabolism: 1, 6
- Thiamine metabolism: 1, 1
- Tryptophan metabolism: 1, 3
- Aminosugar metabolism: 1, 1
- UREA CYCLE: 1, 7

Biomass reaction Biomass reaction: 0.000215957 10-Formyltetrahydrofolate + 0.497466 L-Alanine + 0.000215957 S-Adenosyl-L-methionine + 0.286451 L-Arginine + 0.233442 L-Asparagine + 0.233442 L-Aspartate + 52.4155 ATP + 0.00504062 Calcium + 0.00504062 Chloride + 0.000557809 Coenzyme A + 9.68419e-05 Co2+ + 0.129292 CTP + 0.000686609 Cu2+ + 0.0886878 L-Cysteine + 0.0253397 DATP + 0.0261638 DCTP + 0.0261638 DGTP + 0.0253397 DTTP + 0.000215957 Flavin adenine dinucleotide oxidized + 0.00650293 Fe2+ + 0.00756142 Fe3+ + 0.254849 L-Glutamine + 0.254849 L-Glutamate + 0.59329 Glycine + 0.208303 GTP + 47.0666 H2O + 0.0917461 L-Histidine + 0.281354 L-Isoleucine + 0.189029 Potassium + 0.436303 L-Leucine + 0.332324 L-Lysine + 0.148832 L-Methionine + 0.00840103 Magnesium + 0.000215957 5,10-Methylenetetrahydrofolate + 0.000669178 Mn2+ + 9.68419e-05 Menaquinol 8 + 0.00177318 Nicotinamide adenine dinucleotide + 0.000432883 Nicotinamide adenine dinucleotide phosphate + 0.179414 L-Phenylalanine + 0.214074 L-Proline + 0.000215957 Pyridoxal 5'-phosphate + 0.000215957 Riboflavin + 0.208977 L-Serine + 0.004201 Sulfate + 0.000215957 5,6,7,8-Tetrahydrofolate + 0.000215957 Thiamine diphosphate + 0.245675 L-Threonine + 0.0550478 L-Tryptophan + 0.133541 L-Tyrosine + 0.0968419 Undecaprenyl-diphospho-N-acetylmuramoyl-(N-acetylglucosamine)-L-ala-D-glu-meso-2,6-diaminopimeloyl-D-ala-D-ala + 0.139553 UTP + 0.409798 L-Valine + 0.000330231 Zinc => 52.2462 ADP + 52.2462 H+ + 52.242 Phosphate + 0.749462 Diphosphate